Purine nucleoside salvage in Microlunatus flavus

Class: Purine metabolism. Proteins placed by automatic annotation (unreviewed entries).

Member: purine-nucleoside phosphorylase (EC 2.4.2.1). Genes: SAMN05421756_10240 (A0A1H9C1I9)
  a purine 2'-deoxy-D-ribonucleoside + phosphate = a purine nucleobase + 2-deoxy-alpha-D-ribose 1-phosphate [RHEA:36431]
